Carbohydrate-active enzymes of one genome, by CAZy family (locus or protein name [GenBank protein]).
Glycoside Hydrolases (GH) in 66 proteins; GlycosylTransferases (GT) in 45 proteins; Polysaccharide Lyases (PL) in 1 proteins; Carbohydrate Esterases (CE) in 5 proteins; Carbohydrate-Binding Modules (CBM) in 13 proteins

GH1 (8): HJX17_04380 [QJM98832.1]; HJX17_08220 (AscB) [QJM99546.1]; HJX17_04900 [QJM98926.1]; HJX17_17995 [QJN01318.1]; HJX17_12580 [QJN00319.1]; HJX17_05845 [QJM99110.1]; HJX17_05760 [QJM99093.1]; HJX17_06935 [QJM99310.1]
GH2 (2): HJX17_26880 (LacZ) [QJN03168.1]; HJX17_14405 [QJN00659.1]
GH3 (2): HJX17_16730 (NagZ) [QJN01088.1]; HJX17_08255 (BglX) [QJM99553.1]
GH4 (6): HJX17_24340 [QJN02465.1]; HJX17_13980 [QJN00579.1]; HJX17_23610 [QJN02335.1]; HJX17_00505 [QJM98113.1]; HJX17_00105 [QJM98044.1]; HJX17_16025 [QJN00957.1]
GH5+CBM35 (1): HJX17_05755 [QJM99092.1]
GH8 (2): HJX17_01175 [QJM98237.1]; HJX17_01215 (BcsZ) [QJM98244.1]
GH13 (4): HJX17_09515 (AmyA) [QJM99778.1]; HJX17_23600 (TreC) [QJN02333.1]; HJX17_13230 [QJN00444.1]; HJX17_00930 [QJM98193.1]
GH18 (1): HJX17_16195 [QJN00990.1]
GH23 (6): HJX17_10225 [QJM99900.1]; HJX17_10720 (EmtA) [QJM99994.1]; HJX17_04035 (MltC) [QJM98767.1]; HJX17_24660 [QJN02526.1]; HJX17_22595 (SltY) [QJN02157.1]; HJX17_06645 (MltF) [QJM99253.1]
GH23+CBM50+CBM50 (1): HJX17_21345 (MltD) [QJN01931.1]
GH24 (2): HJX17_10120 [QJN02925.1]; HJX17_09810 [QJM99826.1]
GH31 (1): HJX17_00495 (YicI) [QJM98111.1]
GH32 (2): HJX17_19795 [QJN01638.1]; HJX17_04840 [QJN02875.1]
GH36 (1): HJX17_25860 [QJN02737.1]
GH37 (2): HJX17_01280 (TreF) [QJM98255.1]; HJX17_10730 [QJM99996.1]
GH42 (1): HJX17_20245 [QJN01724.1]
GH43 (1): HJX17_21930 [QJN02029.1]
GH43+CBM91 (2): HJX17_23265 [QJN02275.1]; HJX17_03585 [QJM98689.1]
GH53 (1): HJX17_20250 [QJN01725.1]
GH77 (1): HJX17_01695 (MalQ) [QJM98334.1]
GH78 (2): HJX17_13305 [QJN00457.1]; HJX17_12965 [QJN00394.1]
GH102 (1): HJX17_05255 (MltA) [QJM98994.1]
GH103 (1): HJX17_05935 (MltB) [QJM99128.1]
GH105 (1): HJX17_09920 [QJM99845.1]
GH186 (2): HJX17_16945 (MdoG) [QJN01124.1]; HJX17_12670 [QJN00337.1]
GHnc (7): HJX17_09130 [QJM99714.1]; HJX17_15715 [QJN00900.1]; HJX17_09755 [QJM99818.1]; HJX17_00935 [QJM98194.1]; HJX17_27145 [QJN03214.1]; HJX17_03765 [QJM98721.1]; HJX17_16775 (YceG) [QJN01095.1]
GT2 (13): HJX17_08580 (fragment) [QJM99615.1]; HJX17_00760 [QJM98162.1]; HJX17_08680 [QJM99635.1]; HJX17_00735 [QJM98157.1]; HJX17_00725 [QJM98155.1]; HJX17_16940 (MdoH) [QJN01123.1]; HJX17_01155 (BcsA) [QJM98233.1]; HJX17_00800 [QJM98170.1]; HJX17_01395 (ArnC) [QJM98278.1]; HJX17_08670 [QJM99633.1]; HJX17_08570 [QJM99613.1]; HJX17_01205 (BcsA) [QJN02838.1]; HJX17_24280 (PgaC) [QJN02453.1]
GT4 (5): HJX17_00770 [QJM98164.1]; HJX17_08675 [QJM99634.1]; HJX17_00745 [QJM98159.1]; HJX17_08585 [QJM99616.1]; HJX17_00740 [QJM98158.1]
GT4+GT2 (1): HJX17_23285 [QJN02278.1]
GT5 (1): HJX17_01655 (GlgA) [QJM98326.1]
GT9 (4): HJX17_00780 (RfaF) [QJM98166.1]; HJX17_16305 [QJN02991.1]; HJX17_00750 (RfaQ) [QJM98160.1]; HJX17_00775 (RfaC) [QJM98165.1]
GT19 (1): HJX17_21500 (LpxB) [QJN01953.1]
GT20 (1): HJX17_09905 (OtsA) [QJM99842.1]
GT26 (1): HJX17_25395 (RffM) [QJN02652.1]
GT28 (1): HJX17_22030 (MurG) [QJN02049.1]
GT30 (1): HJX17_00730 (WaaA) [QJM98156.1]
GT35 (2): HJX17_01690 (MalP) [QJM98333.1]; HJX17_01660 (GlgP) [QJM98327.1]
GT51 (4): HJX17_02530 (MtgA) [QJM98495.1]; HJX17_01790 (MrcA) [QJM98353.1]; HJX17_21655 (MrcB) [QJN01984.1]; HJX17_06810 (PbpC) [QJM99285.1]
GT56 (1): HJX17_25405 [QJN02654.1]
GT83 (1): HJX17_01410 (ArnT) [QJM98281.1]
GT111+GT8 (1): HJX17_08660 [QJM99631.1]
GT119 (2): HJX17_22035 (FtsW) [QJN02050.1]; HJX17_18955 (MrdB) [QJN01478.1]
GT120 (1): HJX17_25400 (WzyE) [QJN02653.1]
GT121 (1): HJX17_00765 [QJM98163.1]
GTnc (1): HJX17_08575 [QJM99614.1]
PL22 (1): HJX17_04805 [QJM98909.1]
CE4 (1): HJX17_13520 (PuuE) [QJN00496.1]
CE4+GH153 (1): HJX17_24275 (PgaB) [QJN02452.1]
CE8 (1): HJX17_18305 [QJN01379.1]
CE9 (1): HJX17_18795 (NagA) [QJN01456.1]
CE11 (1): HJX17_22000 (LpxC) [QJN02043.1]
CBM34+GH13 (1): HJX17_20760 (MalZ) [QJN01825.1]
CBM41+CBM48+GH13 (1): HJX17_21670 (PulA) [QJN01986.1]
CBM48+GH13 (2): HJX17_01640 (GlgB) [QJM98323.1]; HJX17_01645 (GlgX) [QJM98324.1]
CBM50 (4): HJX17_04455 [QJM98846.1]; HJX17_13775 (LysM) [QJN00544.1]; HJX17_10355 (MepM) [QJM99925.1]; HJX17_05580 (NlpD) [QJM99057.1]

The entry described above is Klebsiella pneumoniae C17KP0063.